Fructose and mannose metabolism in Paraclostridium bifermentans Cbm
Subsystem of AGORA2 Paraclostridium bifermentans Cbm, a genome-scale metabolic model of Paraclostridium bifermentans Cbm, version 2.01. It holds 7 reactions and 5 genes.
Reactions are grouped by the subsystem they have in other AGORA2 strains.

- D-Fructose 1-phosphate <=> Dihydroxyacetone phosphate + D-Glyceraldehyde in the cytoplasm. D-Fructose 1-Phosphate D-Glyceraldehyde-3-Phosphate-Lyase (EC 4.1.2.13), encoded by Paraclostridium_bifermentans_Cbm__.RAST.CDS.2535.
- ATP + D-Mannose => ADP + H+ + D-Mannose 6-phosphate in the cytoplasm. Hexokinase (D-Mannose:ATP) (EC 2.7.1.1, 2.7.1.7), no gene assigned.
- D-Mannose 6-phosphate <=> D-Fructose 6-phosphate in the cytoplasm. Mannose-6-Phosphate Isomerase (EC 5.3.1.8), encoded by Paraclostridium_bifermentans_Cbm__.RAST.CDS.2683.
- D-Mannitol 1-phosphate + NAD+ <=> D-Fructose 6-phosphate + H+ + NADH in the cytoplasm. mannitol-1-phosphate 5-dehydrogenase (EC 1.1.1.17), no gene assigned.
- D-Mannose 1-phosphate <=> D-Mannose 6-phosphate in the cytoplasm. Phosphomannomutase (EC 5.4.2.8), encoded by Paraclostridium_bifermentans_Cbm__.RAST.CDS.2672.
- NAD+ + D-glucitol => D-Fructose + H+ + NADH in the cytoplasm. D-Sorbitol Dehydrogenase (D-Fructose Producing) (EC 1.1.1.14, 1.1.1.15), encoded by Paraclostridium_bifermentans_Cbm__.RAST.CDS.3489.
- ATP + D-Fructose => ADP + D-Fructose 6-phosphate + H+ in the cytoplasm. Hexokinase (D-Fructose:ATP) (EC 2.7.1.1, 2.7.1.4), encoded by Paraclostridium_bifermentans_Cbm__.RAST.CDS.3491.

Genes: Paraclostridium_bifermentans_Cbm__.RAST.CDS.2535, Paraclostridium_bifermentans_Cbm__.RAST.CDS.3491, Paraclostridium_bifermentans_Cbm__.RAST.CDS.2683, Paraclostridium_bifermentans_Cbm__.RAST.CDS.2672, Paraclostridium_bifermentans_Cbm__.RAST.CDS.3489